Organism: 'Nostoc azollae' 0708. Proteins placed by automatic annotation (unreviewed entries).

Sub-pathway: L-threonine from L-aspartate
Step 1 of 5: aspartate kinase (EC 2.7.2.4). Genes: Aazo_2221 (D7DXE1)
  L-aspartate + ATP = 4-phospho-L-aspartate + ADP [RHEA:23776]
Step 2 of 5: aspartate-semialdehyde dehydrogenase (EC 1.2.1.11). Genes: asd (Aazo_2919, D7E165)
  L-aspartate 4-semialdehyde + phosphate + NADP(+) = 4-phospho-L-aspartate + NADPH + H(+) [RHEA:24284]
Step 3 of 5: homoserine dehydrogenase (EC 1.1.1.3). Genes: Aazo_4841 (D7DYB6)
  L-homoserine + NADP(+) = L-aspartate 4-semialdehyde + NADPH + H(+) [RHEA:15761]
Step 4 of 5: homoserine kinase (EC 2.7.1.39). Genes: thrB (Aazo_2880, D7E0Q6)
  L-homoserine + ATP = O-phospho-L-homoserine + ADP + H(+) [RHEA:13985]
Step 5 of 5: threonine synthase (EC 4.2.3.1). Genes: Aazo_1254 (D7E3C7)
  O-phospho-L-homoserine + H2O = L-threonine + phosphate [RHEA:10840]

Pathway: L-threonine biosynthesis (amino-acid biosynthesis) in 'Nostoc azollae' 0708.
